# Selenocompound metabolism - Pedobacter cryoconitis
KEGG pathway pcm00450
Organism: Pedobacter cryoconitis (Prokaryotes > Bacteria > Bacteroidota > Pedobacter)
The steps and any description are KEGG's general ones. This genome's genes are matched to them by orthology.
Class: Metabolism > Metabolism of other amino acids

Reactions
  L-Selenocysteine => L-Alanine + Hydrogen selenide. L-Selenocysteine + Reduced acceptor <=> Hydrogen selenide + L-Alanine + Acceptor (R03599, EC 4.4.1.16). Catalysed by cysteine desulfurase / selenocysteine lyase: AY601_0760, AY601_2316.
  Selenate => Adenylyl selenate. ATP + Selenate <=> Diphosphate + Adenylyl selenate (R04929, EC 2.7.7.4). Catalysed by sulfate adenylyltransferase subunit 1: AY601_2445; sulfate adenylyltransferase subunit 2: AY601_2446.
  Se-Methyl-L-selenocysteine => Methaneselenol. Se-Methyl-L-selenocysteine + H2O <=> Pyruvate + Ammonia + Methaneselenol (R09366, EC 4.4.1.1). Catalysed by cystathionine gamma-lyase: AY601_0383.
  L-Selenocysteine => L-Selenocystathionine. O-Phosphorylhomoserine + L-Selenocysteine <=> L-Selenocystathionine + Orthophosphate (R04944, EC 2.5.1.48). Catalysed by cystathionine gamma-synthase: AY601_1710.
  Selenohomocysteine => L-Selenomethionine. Selenohomocysteine + 5-Methyltetrahydropteroyltri-L-glutamate <=> L-Selenomethionine + Tetrahydropteroyltri-L-glutamate (R09365, EC 2.1.1.13, 2.1.1.14). Catalysed by 5-methyltetrahydrofolate--homocysteine methyltransferase: AY601_4638; 5-methyltetrahydropteroyltriglutamate--homocysteine methyltransferase: AY601_1889.
  L-Selenomethionine => Methaneselenol. L-Selenomethionine + H2O <=> Methaneselenol + Ammonia + 2-Oxobutanoate (R04770, EC 4.4.1.1). Catalysed by cystathionine gamma-lyase: AY601_0383.
  L-Selenomethionine => Selenomethionyl-tRNA(Met). ATP + L-Selenomethionine + tRNA(Met) <=> AMP + Diphosphate + Selenomethionyl-tRNA(Met) (R04773, EC 6.1.1.10). Catalysed by methionyl-tRNA synthetase: AY601_4126.
  L-Selenocysteine => L-Selenocystathionine. O-Succinyl-L-homoserine + L-Selenocysteine <=> L-Selenocystathionine + Succinate (R04946, EC 2.5.1.48). Catalysed by cystathionine gamma-synthase: AY601_1710.
  Selenite => Hydrogen selenide. Hydrogen selenide + 3 NADP+ + 3 H2O <=> Selenite + 3 NADPH + 5 H+ (R03596, EC 1.8.1.9). Catalysed by thioredoxin reductase (NADPH): AY601_2524, AY601_4393, AY601_4741.
  Methylselenic acid => Methaneselenol. 2 NADPH + 2 H+ + Methylselenic acid <=> 2 NADP+ + 2 H2O + Methaneselenol (R09372, EC 1.8.1.9). Catalysed by thioredoxin reductase (NADPH): AY601_2524, AY601_4393, AY601_4741.
